L-isoleucine biosynthesis in Methylacidimicrobium cyclopophantes

Class: Amino-acid biosynthesis. Proteins placed by automatic annotation (unreviewed entries).

Sub-pathway: 2-oxobutanoate from pyruvate
Step 1 of 3: (R)-citramalate synthase (EC 2.3.3.21). Genes: leuA/IMS (MAMC_00752, A0A5E6MI13)
  pyruvate + acetyl-CoA + H2O = (3R)-citramalate + CoA + H(+) [RHEA:19045]

Sub-pathway: L-isoleucine from 2-oxobutanoate
Step 1 of 4: acetolactate synthase (EC 2.2.1.6). Genes: E2.2.1.6S/ilvH/ilvN (MAMC_00069, A0A5E6M7Z1), E2.2.1.6L/ilvB/ilvG/ilvI (MAMC_00570, A0A5E6M862)
  2 pyruvate + H(+) = (2S)-2-acetolactate + CO2 [RHEA:25249]
Step 2 of 4: ketol-acid reductoisomerase (NADP(+)) (EC 1.1.1.86); ketol-acid reductoisomerase [NAD(P)(+)] (EC 1.1.1.383). Genes: ilvC (MAMC_00068, A0A5E6M527)
  (2R)-2,3-dihydroxy-3-methylbutanoate + NADP(+) = (2S)-2-acetolactate + NADPH + H(+) [RHEA:22068]
  (2R,3R)-2,3-dihydroxy-3-methylpentanoate + NADP(+) = (S)-2-ethyl-2-hydroxy-3-oxobutanoate + NADPH + H(+) [RHEA:13493]
Step 3 of 4: dihydroxy-acid dehydratase (EC 4.2.1.9). Genes: ilvD (MAMC_01200, A0A5E6MCN4)
  (2R,3R)-2,3-dihydroxy-3-methylpentanoate = (S)-3-methyl-2-oxopentanoate + H2O [RHEA:27694]
  (2R)-2,3-dihydroxy-3-methylbutanoate = 3-methyl-2-oxobutanoate + H2O [RHEA:24809]
Step 4 of 4: branched-chain-amino-acid transaminase (EC 2.6.1.42). Genes: E2.6.1.42/ilvE (MAMC_00374, A0A5E6M745)
  L-isoleucine + 2-oxoglutarate = (S)-3-methyl-2-oxopentanoate + L-glutamate [RHEA:24801]
  L-valine + 2-oxoglutarate = 3-methyl-2-oxobutanoate + L-glutamate [RHEA:24813]
  L-leucine + 2-oxoglutarate = 4-methyl-2-oxopentanoate + L-glutamate [RHEA:18321]
